A KEGG organism pathway
Organism: Candidatus Nitricoxidivorans perseverans (Prokaryotes > Bacteria > Betaproteobacteria > Nitricoxidivorans)
Projected from a reference pathway through KEGG orthologs, so not all of it need apply to this organism.

Genes
mfd (OHM77_02405): transcription-repair coupling factor [K03723; EC 5.6.2.4]
uvrA (OHM77_11900): excinuclease ABC subunit UvrA [K03701]
uvrB (OHM77_01840): excinuclease ABC subunit UvrB [K03702]
uvrC (OHM77_03235): excinuclease ABC subunit UvrC [K03703]
OHM77_07520: UvrD-helicase domain-containing protein [K03657; EC 5.6.2.4]
OHM77_10285: DNA polymerase I [K02335; EC 2.7.7.7]
ligA (OHM77_01775): NAD-dependent DNA ligase LigA [K01972; EC 6.5.1.2]

Name of this pathway: Nucleotide excision repair - Candidatus Nitricoxidivorans perseverans
KEGG pathway npv03420
Class: Genetic Information Processing > Replication and repair

Nucleotide excision repair (NER) is a mechanism to recognize and repair bulky DNA damage caused by compounds, environmental carcinogens, and exposure to UV-light. In humans hereditary defects in the NER pathway are linked to at least three diseases: xeroderma pigmentosum (XP), Cockayne syndrome (CS), and trichothiodystrophy (TTD). The repair of damaged DNA involves at least 30 polypeptides within two different sub-pathways of NER known as transcription-coupled repair (TCR-NER) and global genome repair (GGR-NER). TCR refers to the expedited repair of lesions located in the actively transcribed strand of genes by RNA polymerase II (RNAP II). In GGR-NER the first step of damage recognition involves XPC-hHR23B complex together with XPE complex (in prokaryotes, uvrAB complex). The following steps of GGR-NER and TCR-NER are similar.
